Metabolic network seed_Seed206672_1 of Bifidobacterium longum (strain NCC 2705): one group of reactions.

- phosphate:oxaloacetate carboxy-lyase (adding phosphate;phosphoenolpyruvate-forming) (rxn00251): CO2 + phosphoenolpyruvate + H2O <=> H(+) + oxaloacetate + phosphate [cytoplasm]. Genes: peg.559
- N-[(R)-4'-Phosphopantothenoyl]-L-cysteine carboxy-lyase (rxn02341): H(+) + N-[(R)-4-phosphopantothenoyl]-L-cysteine => CO2 + (R)-4'-phosphopantetheine [cytoplasm]
- L-threonine acetaldehyde-lyase (glycine-forming) (rxn00541): L-threonine <=> glycine + acetaldehyde [cytoplasm]. Genes: peg.1042
- D-fructose-6-phosphate D-erythrose-4-phosphate-lyase (adding phosphate; acetyl-phosphate-forming) (rxn00548): beta-D-fructose 6-phosphate + phosphate <=> D-erythrose 4-phosphate + acetyl phosphate + H2O [cytoplasm]. Genes: peg.902
- 1-(5-phospho-D-ribosyl)-5-amino-4-imidazolecarboxylate carboxy-lyase (rxn02938): H(+) + 5-amino-1-(5-phospho-D-ribosyl)imidazole-4-carboxylate => 5-amino-1-(5-phospho-beta-D-ribosyl)imidazole + CO2 [cytoplasm]. Genes: peg.1067 and peg.1068
- 1-(2-Carboxyphenylamino)-1-deoxy-D-ribulose-5-phosphate carboxy-lyase(cyclizing) (rxn02507): 1-(2-carboxyphenylamino)-1-deoxy-D-ribulose 5-phosphate + H(+) => CO2 + (1S,2R)-1-C-(indol-3-yl)glycerol 3-phosphate + H2O [cytoplasm]. Genes: peg.704
- Sedoheptulose 1,7-bisphosphate D-glyceraldehyde-3-phosphate-lyase (rxn01334): D-erythrose 4-phosphate + dihydroxyacetone phosphate <=> D-sedoheptulose 1,7-bisphosphate [cytoplasm]. Genes: peg.505
- chorismate pyruvate-lyase (amino-accepting; anthranilate-forming) (rxn00726): chorismate + NH4(+) => anthranilate + H(+) + pyruvate + H2O [cytoplasm]. Genes: peg.545 and peg.638
- orotidine-5'-phosphate carboxy-lyase (UMP-forming) (rxn00710): orotidine 5'-phosphate + H(+) => UMP + CO2 [cytoplasm]. Genes: peg.737 or peg.68
- isocitrate glyoxylate-lyase (succinate-forming) (rxn00336): isocitrate(3-) <=> succinate + glyoxylate [cytoplasm]
- D-Xylulose 5-phosphate D-glyceraldehyde-3-phosphate-lyase (adding phosphate; acetyl-phosphate-forming) (rxn01187): D-xylulose 5-phosphate + phosphate => D-glyceraldehyde 3-phosphate + acetyl phosphate + H2O [cytoplasm]. Genes: peg.902
- D-fructose-1,6-bisphosphate D-glyceraldehyde-3-phosphate-lyase (glycerone-phosphate-forming) (rxn00786): beta-D-fructose 1,6-bisphosphate <=> D-glyceraldehyde 3-phosphate + dihydroxyacetone phosphate [cytoplasm]. Genes: peg.505
- 2-amino-4-hydroxy-6-(D-erythro-1,2,3-trihydroxypropyl)-7,8-dihydropteridine glycolaldehyde-lyase (rxn02504): Dihydroneopterin <=> 6-hydroxymethyl-7,8-dihydropterin + glycolaldehyde [cytoplasm]. Genes: peg.1603
- (1S,2R)-1-C-(indol-3-yl)glycerol 3-phosphate D-glyceraldehyde-3-phosphate-lyase (rxn01682): D-glyceraldehyde 3-phosphate + indole <=> (1S,2R)-1-C-(indol-3-yl)glycerol 3-phosphate [cytoplasm]. Genes: peg.703 and peg.704
- meso-2,6-diaminoheptanedioate carboxy-lyase (L-lysine-forming) (rxn00313): H(+) + meso-2,6-diaminopimelate => L-lysine + CO2 [cytoplasm]. Genes: peg.1205
- D-Fructose 1-phosphate D-glyceraldehyde-3-phosphate-lyase (rxn01870): beta-D-fructose 1-phosphate <=> D-glyceraldehyde + dihydroxyacetone phosphate [cytoplasm]. Genes: peg.505
- L-aspartate 1-carboxy-lyase (beta-alanine-forming) (rxn00346): L-aspartate + H(+) => CO2 + beta-alanine [cytoplasm]
- 2-oxo-4-hydroxy-4-carboxy-5-ureidoimidazoline decarboxylase (rxn04456): (S)-2-oxo-4-hydroxy-4-carboxy-5-ureidoimidazoline + H(+) => CO2 + allantoin [cytoplasm]
- 4-amino-4-deoxychorismate pyruvate-lyase (rxn03841): 4-amino-4-deoxychorismate => H(+) + pyruvate + 4-aminobenzoate [cytoplasm]
- Chorismate pyruvate-lyase (amino-accepting) (rxn00727): chorismate + L-glutamine => anthranilate + H(+) + pyruvate + L-glutamate [cytoplasm]. Genes: peg.545 and peg.638

Group: Lyases: carbon-carbon lyases (EC 4.1)
